5-phospho-alpha-D-ribose 1-diphosphate biosynthesis in Desulfitobacterium chlororespirans DSM 11544

Class: Metabolic intermediate biosynthesis. Proteins placed by automatic annotation (unreviewed entries).

Sub-pathway: 5-phospho-alpha-D-ribose 1-diphosphate from D-ribose 5-phosphate (route I)
Step 1 of 1: ribose-phosphate diphosphokinase (EC 2.7.6.1). Genes: prs (SAMN02745215_02069, A0A1M7THY2)
  D-ribose 5-phosphate + ATP = 5-phospho-alpha-D-ribose 1-diphosphate + AMP + H(+) [RHEA:15609]

Not placed at a step:
Member: phosphopentomutase (EC 5.4.2.7). Genes: deoB (SAMN02745215_03021, A0A1M7U5D3)
  2-deoxy-alpha-D-ribose 1-phosphate = 2-deoxy-D-ribose 5-phosphate [RHEA:27658]
  alpha-D-ribose 1-phosphate = D-ribose 5-phosphate [RHEA:18793]
